CMP-3-deoxy-D-manno-octulosonate biosynthesis in Dyella japonica A8

Class: Nucleotide-sugar biosynthesis. Proteins placed by automatic annotation (unreviewed entries).

Sub-pathway: CMP-3-deoxy-D-manno-octulosonate from 3-deoxy-D-manno-octulosonate and CTP
Step 1 of 1: 3-deoxy-manno-octulosonate cytidylyltransferase (EC 2.7.7.38). Genes: kdsB (HY57_12350, A0A075K798)
  3-deoxy-alpha-D-manno-oct-2-ulosonate + CTP = CMP-3-deoxy-beta-D-manno-octulosonate + diphosphate [RHEA:23448]
